S-adenosylmethioninamine biosynthesis in Candolleomyces aberdarensis

Class: Amine and polyamine biosynthesis. Proteins placed by automatic annotation (unreviewed entries).

Other members. Genes: EST38_g12244 (A0A4Q2D2Y0)
